Methylglyoxal degradation in Marinomonas rhizomae

Class: Secondary metabolite metabolism. Proteins placed by automatic annotation (unreviewed entries).

Sub-pathway: (R)-lactate from methylglyoxal
Step 2 of 2: hydroxyacylglutathione hydrolase (EC 3.1.2.6). Genes: gloB (DFP80_101347, A0A366JFU1)
  an S-(2-hydroxyacyl)glutathione + H2O = a 2-hydroxy carboxylate + glutathione + H(+) [RHEA:21864]
